chorismate biosynthesis from 3-dehydroquinate

Organism: Prunus persica
Source: PpersicaCyc enzyme list, placed on PMN pathways by enzyme name (computationally predicted pathway/genome database)

Reactions in order:
1. 3-dehydroquinate => H2O + 3-dehydroshikimate (EC 4.2.1.10; 3-DEHYDROQUINATE-DEHYDRATASE-RXN)
   enzyme: 3-dehydroquinate dehydratase, encoded by Prupe.6G166200
2. H+ + 3-dehydroshikimate + NADPH => shikimate + NADP+ (EC 1.1.1.25; SHIKIMATE-5-DEHYDROGENASE-RXN)
   enzyme: shikimate dehydrogenase, encoded by Prupe.6G334000, Prupe.6G166200, Prupe.6G166100
3. shikimate + ATP => H+ + shikimate 3-phosphate + ADP (EC 2.7.1.71; SHIKIMATE-KINASE-RXN)
   enzyme: shikimate kinase, encoded by Prupe.6G172800
4. shikimate 3-phosphate + phosphoenolpyruvate => 5-enolpyruvoyl-shikimate 3-phosphate + phosphate (EC 2.5.1.19; 2.5.1.19-RXN)
   enzyme: 3-phosphoshikimate 1-carboxyvinyltransferase, encoded by Prupe.2G143700
5. 5-enolpyruvoyl-shikimate 3-phosphate => phosphate + chorismate (EC 4.2.3.5; CHORISMATE-SYNTHASE-RXN)
   enzyme: chorismate synthase, encoded by Prupe.2G214400

Genes (6): Prupe.6G166200, Prupe.6G334000, Prupe.6G166100, Prupe.6G172800, Prupe.2G143700, Prupe.2G214400

Identifier: PWY-6163
Pathway class: Chorismate Biosynthesis
Part of: chorismate biosynthesis I
Linked pathways: 3-dehydroquinate -> 3-dehydroquinate biosynthesis I
Evidence in the reference record: experimental

Summary (from the reference record of this pathway):
Background In this pathway chorismate is synthesized from 3-dehydroquinate. The pathway is found in prokaryotes (both bacteria and archaea) and several eukaryotes, including ascomycete fungi, apicomplexans, plants and algae [PMID 16963634]. However, it's starting point, 3-dehydroquinate, can be synthesized in different routes. In most microorganisms it is synthesized from D-erythrose 4-phosphate (see 3-dehydroquinate biosynthesis I), but the methanogens of the Euryarchaeota phylum utilize an alternative route [PMID 15182204] (see 3-dehydroquinate biosynthesis II (archaea)). Chorismate is an intermediate in the synthesis of the three aromatic amino acids: L-phenylalanine, L-tyrosine and L-tryptophan. These amino acids serve as substrates in other pathways for secondary metabolites such as alkaloids, flavonoids, lignin, coumarin, indole derivatives and other phenolic compounds [PMID 22296303]. Shikimate is an important intermediate in the chorismate biosynthetic pathway. It was first isolated from Japanese star anise. Shikimate is used for the production of some antiviral drugs used to halt the spread of the flu virus, but as a biosynthetic intermediate, it is usually not found in high concentrations in organisms. Shikimate can be easily harvested from the needles of several species of pine trees, and biosynthetic pathways in Escherichia coli have been enhanced to obtain sufficient amounts of the metabolite for commercial use. About this Pathway 3-deoxy-d-arabino-heptulosonate 7-phosphate synthase (DAHP synthase) catalyzes the condensation of phosphoenolpyruvate and D-erythrose 4-phosphate to form 3-deoxy-D-arabino-heptulosonate 7-phosphate (DAHP). It is a crucial enzyme that controls flux through the chorismate pathway in plants [PMID 22296303]. Three different isoforms of the enzyme encoded by aroF, aroG and aroH are expressed in Escherichia coli and these enzymes are subject to feedback inhibition by the aromatic amino acids produced [PMID 4884590]. 3-dehydroquinate synthase catalyzes the transformation of DAHP to 3-dehydroquinate (DHQ). While this reaction requires NAD as a cofactor, there is no net use of NAD as the reaction regenerates it. 3-dehydroquinate dehydratase hydrolyzes DHQ to 3-dehydroshikimate which is subsequently reduced to shikimate by shikimate dehydrogenase. Shikimate kinase catalyzes the fifth reaction in chorismate biosynthesis. The kinase forms a complex with the bifunctional DAHP synthase-chorismate mutase enzyme. The complex may serve as a regulatory unit [PMID 170268]. 5-enolpyruvoylshikimate-3-phosphate synthase catalyzes the penultimate step in chorismate biosynthesis. The synthase is activated by ammonium ions and exhibits allosteric behavior. Glyphosate (N-phosphonomethyl glycine) acts as a competitive inhibitor with respect to PEP and as a partial uncompetitive inhibitor with respect to shikimate 3-P [PMID 3111378, 7744055, 7589547]. Chorismate synthase acts in the shikimate pathway. It catalyses the conversion of 5-enolpyruvylshikimate 3-phosphate into chorismate, the key branch-point intermediate in aromatic biosynthesis.
